2041840.3 (emmamglass/ProbioticsAndWomensHealth): Purine metabolism
Organism: Galactobacillus timonensis
68 reactions and 76 genes.
The model file names no subsystems; reactions are grouped by the subsystem or pathway that their identifiers have in BiGG, VMH, KEGG or MetaCyc, so a group may be only a fragment of its pathway.
Gene identifiers with a prefix, such as clt:CM240_2724, appear to be sequence matches in KEGG and can belong to other species.

reaction | equation | compartment | EC | gene rule | PMID
rxn32851_c: Phosphoribosylformylglycinamidine Cyclo-Ligase | 5'-Phosphoribosylformylglycinamidine + ATP ⇌ AIR + ADP + Phosphate + H+ | cytosol | 6.3.3.1 | clt:CM240_2724 or bpro:PMF13cell1_05378 | -
rxn38233_c: 3.6.4.9-RXN | H2O + ATP → ADP + Phosphate + H+ | cytosol | 3.6.1.15, 3.6.1.3, 3.6.1.5 | aaxa:NCTC10138_00241 or tsu:Tresu_2267 or buy:D8S85_03735 or cad:Curi_c01370 or afn:Acfer_1600 | -
rxn30429_c: 2'-Deoxyguanosine 5'-diphosphate:oxidized-thioredoxin | GDP + trdrd ⇌ dGDP + H2O + trdox | cytosol | 1.17.4.1 | puv:PUV_00100 or ccel:CCDG5_0233 or saf:SULAZ_0115 or euu:ADJ67_04710 or euu:ADJ67_04705 | -
rxn32939_c: Dgmp Phosphotransferase | ATP + H+ + dGMP ⇌ ADP + dGDP | cytosol | 2.7.4.12, 2.7.4.8 | ciu:G4D55_08530 or ciu:G4D55_03385 | -
rxn35430_c: dATP:pyruvate O2-phosphotransferase | Phosphoenolpyruvate + H+ + dGDP ⇌ Pyruvate + dGTP | cytosol | 2.7.1.40 | ciu:G4D55_08760 | -
rxn35442_c: GTP:pyruvate 2-O-phosphotransferase | GDP + Phosphoenolpyruvate + H+ ⇌ Pyruvate + GTP | cytosol | 2.7.1.40 | ciu:G4D55_08760 | -
rxn35439_c: dATP:pyruvate 2-O-phosphotransferase | Phosphoenolpyruvate + H+ + dADP ⇌ Pyruvate + dATP | cytosol | 2.7.1.40 | ciu:G4D55_08760 | -
rxn32974_c: 2'-Deoxyguanosine 5'-triphosphate diphosphohydrolase | dGTP + H2O → PPi + 2 H+ + dGMP | cytosol | 3.6.1.-, 3.6.1.19 | aarg:Aargi30884_08980 | -
rxn32378_c: 2'-Deoxyguanosine 5'-monophosphate phosphohydrolase | dGMP + H2O → Deoxyguanosine + Phosphate | cytosol | 3.1.3.5 | nwa:Nwat_2322 or paih:ASL14_04400 or bana:BARAN1_0251 or sphz:E3D81_09740 | -
rxn30428_c: 2'-Deoxyadenosine 5'-diphosphate:oxidized-thioredoxin | ADP + trdrd ⇌ dADP + H2O + trdox | cytosol | 1.17.4.1 | puv:PUV_00100 or ccel:CCDG5_0233 or saf:SULAZ_0115 or euu:ADJ67_04710 or euu:ADJ67_04705 | -
rxn32473_c: Atp:Damp Phosphotransferase | ATP + H+ + dAMP ⇌ ADP + dADP | cytosol | 2.7.4.11, 2.7.4.3 | eri:EEI45_04330 | -
rxn31973_c: 5'-Nucleotidase | AMP + H2O → Adenosine + Phosphate | cytosol | 3.1.3.5 | nwa:Nwat_2322 or paih:ASL14_04400 or bana:BARAN1_0251 or sphz:E3D81_09740 | -
rxn30188_c: Purine Nucleoside Phosphorylase | Phosphate + Adenosine ⇌ Adenine + Ribose 1-phosphate | cytosol | 2.4.2.1 | aarg:Aargi30884_26290 or rbp:B6259_05880 or lacy:A4V08_01700 or cbol:CGC65_15825 or roc:HF520_05740 | -
rxn01859_c: Deoxyadenosine:orthophosphate ribosyltransferase | Adenine + deoxyribose-1-phosphate → Phosphate + Deoxyadenosine | cytosol | 2.4.2.1 | aarg:Aargi30884_26290 or rbp:B6259_05880 or lacy:A4V08_01700 or cbol:CGC65_15825 or roc:HF520_05740 | -
rxn32204_c: Deoxyadenosine Aminohydrolase | H2O + H+ + Deoxyadenosine ⇌ NH3 + Deoxyinosine | cytosol | 3.5.4.4 | cpro:CPRO_27240 | -
rxn00926_c: Adenine aminohydrolase | H2O + H+ + Adenine ⇌ NH3 + HYXN | cytosol | 3.5.4.2 | lacy:A4V08_12500 or cbol:CGC65_05380 | -
rxn01358_c: Inosine:Phosphate Alpha-D-Ribosyltransferase | HYXN + Ribose 1-phosphate → Phosphate + Inosine | cytosol | 2.4.2.1, 2.4.2.15 | aarg:Aargi30884_26290 or rbp:B6259_05880 or lacy:A4V08_01700 or cbol:CGC65_15825 or roc:HF520_05740 | -
rxn30907_c: 5'-AMP nucleotidase | IMP + H2O ⇌ Inosine + Phosphate | cytosol | 3.1.3.5, 3.1.3.99 | nwa:Nwat_2322 or paih:ASL14_04400 or bana:BARAN1_0251 or sphz:E3D81_09740 | -
rxn31942_c: Adenosine Deaminase | H2O + H+ + Adenosine ⇌ NH3 + Inosine | cytosol | 3.5.4.4 | cpro:CPRO_27240 or haz:A9404_00910 | -
rxn37600_c: Inosinase | H2O + Inosine ⇌ HYXN + beta-D-Ribofuranose | cytosol | 3.2.2.1, 3.2.2.2 | lros:LROSL1_0565 or pyg:AWM70_09210 or psf:PSE_2682 or psab:PSAB_16535 | -
rxn01985_c: Deoxyinosine:orthophosphate ribosyltransferase | HYXN + deoxyribose-1-phosphate → Deoxyinosine + Phosphate | cytosol | 2.4.2.1, 2.4.2.4 | aarg:Aargi30884_26290 or rbp:B6259_05880 or lacy:A4V08_01700 or cbol:CGC65_15825 or roc:HF520_05740 | -
rxn32969_c: Hypoxanthine Phosphoribosyltransferase | PRPP + HYXN → PPi + H+ + IMP | cytosol | 2.4.2.8 | aarg:Aargi30884_18900 or ciu:G4D55_19395 | -
rxn27686_c: ADENYLOSUCCINATE-SYNTHASE-RXN | GTP + L-Aspartate + IMP → Phosphate + GDP + 2 H+ + Adenylosuccinate | cytosol | 6.3.4.4 | aarg:Aargi30884_05190 | -
rxn27708_c: 6-N-(1,2-dicarboxyethyl)AMP AMP-lyase | Adenylosuccinate ⇌ AMP + Fumarate | cytosol | 4.3.2.2 | lor:AYI71_01515 | -
rxn35698_c: 6-N-(1,2-Dicarboxyethyl)Amp Amp-Lyase | SAICAR ⇌ AICAR + Fumarate | cytosol | 4.3.2.2 | lor:AYI71_01515 | -
rxn27944_c: IMP dehydrogenase | H2O + NAD + IMP ⇌ NADH + H+ + XMP | cytosol | 1.1.1.205 | aarg:Aargi30884_26510 or bun:Bun01g_01770 | -
rxn33762_c: Xanthosine 5'-Phosphate Phosphohydrolase | XMP + H2O → Xanthosine + Phosphate | cytosol | 3.1.3.5 | nwa:Nwat_2322 or paih:ASL14_04400 or bana:BARAN1_0251 or sphz:E3D81_09740 | -
rxn32246_c: RXN0-363 | H2O + Xanthosine ⇌ D-Ribose + XAN | cytosol | 3.2.2.1, 3.2.2.8 | pyg:AWM70_09210 or psf:PSE_2682 or psab:PSAB_16535 | -
rxn33382_c: Xanthosine:Orthophosphate Ribosyltransferase | XAN + Ribose 1-phosphate → Phosphate + Xanthosine | cytosol | 2.4.2.-, 2.4.2.1 | aarg:Aargi30884_26290 or rbp:B6259_05880 or lacy:A4V08_01700 or cbol:CGC65_15825 or roc:HF520_05740 | -
rxn33365_c: Xmp:Pyrophosphate Phosphoribosyltransferase | PRPP + XAN → PPi + H+ + XMP | cytosol | 2.4.2.22, 2.4.2.8 | aarg:Aargi30884_18900 or ciu:G4D55_19395 or lfu:HR49_22550 | -
rxn27919_c: Gmp Synthetase | ATP + NH3 + XMP → PPi + AMP + 3 H+ + GMP | cytosol | 6.3.4.1, 6.3.5.2 | cct:CC1_31070 | -
rxn30908_c: 5'-AMP nucleotidase | GMP + H2O ⇌ Guanosine + Phosphate | cytosol | 3.1.3.5 | nwa:Nwat_2322 or paih:ASL14_04400 or bana:BARAN1_0251 or sphz:E3D81_09740 | -
rxn15229_c: Guanosine ribohydrolase | H2O + Guanosine ⇌ beta-D-Ribofuranose + Guanine | cytosol | 3.2.2.1 | lros:LROSL1_0565 or pyg:AWM70_09210 or psf:PSE_2682 or psab:PSAB_16535 | -
rxn01446_c: Deoxyguanosine:orthophosphate ribosyltransferase | Guanine + deoxyribose-1-phosphate → Phosphate + Deoxyguanosine | cytosol | 2.4.2.1, 2.4.2.4 | aarg:Aargi30884_26290 or rbp:B6259_05880 or lacy:A4V08_01700 or cbol:CGC65_15825 or roc:HF520_05740 | -
rxn30189_c: Purine Nucleoside Phosphorylase | Guanine + Ribose 1-phosphate → Phosphate + Guanosine | cytosol | 2.4.2.1, 2.4.2.15 | aarg:Aargi30884_26290 or rbp:B6259_05880 or lacy:A4V08_01700 or cbol:CGC65_15825 or roc:HF520_05740 | -
rxn32386_c: Diphosphate 5-Phospho-Alpha-D-Ribosyltransferase | PRPP + Guanine → PPi + H+ + GMP | cytosol | 2.4.2.22, 2.4.2.7, 2.4.2.8 | syf:Synpcc7942_2454 or aarg:Aargi30884_18900 or ciu:G4D55_19395 or lfu:HR49_22550 or ciu:G4D55_11405 | -
rxn32176_c: Guanylate Kinase | ATP + H+ + GMP ⇌ ADP + GDP | cytosol | 2.7.4.8 | ciu:G4D55_08530 or ciu:G4D55_03385 | -
rxn37586_c: N-Ribosyladenine Ribohydrolase | H2O + Adenosine ⇌ Adenine + beta-D-Ribofuranose | cytosol | 3.2.2.1, 3.2.2.7 | lros:LROSL1_0565 or pyg:AWM70_09210 or psf:PSE_2682 or psab:PSAB_16535 | -
rxn38024_c: ADENPRIBOSYLTRAN-RXN | PRPP + Adenine → PPi + AMP + H+ | cytosol | 2.4.2.7, 2.4.2.8 | syf:Synpcc7942_2454 or ciu:G4D55_19395 or ciu:G4D55_11405 | -
rxn38134_c: GMP synthase | H2O + ATP + L-Glutamine + XMP → PPi + AMP + L-Glutamate + 3 H+ + GMP | cytosol | 6.3.5.2 | cct:CC1_31070 | -
rxn33474_c: 2'-Deoxyadenosine 5'-monophosphate phosphohydrolase | dAMP + H2O → Deoxyadenosine + Phosphate | cytosol | 3.1.3.5 | nwa:Nwat_2322 or paih:ASL14_04400 or bana:BARAN1_0251 or sphz:E3D81_09740 | -
rxn33490_c: Sulfate Adenylyltransferase | APS + PPi → Sulfate + ATP | cytosol | 2.7.7.4 | age:AA314_06455 or rpe:RPE_1761 or fbu:UJ101_00325 or rpc:RPC_4017 or pmob:HG718_01310 or nah:F5544_20085 or mgy:MGMSRv2__0471 or bcee:V568_102001 | -
rxn27688_c: Adenylylsulfate Kinase | ATP + APS ⇌ 3-phosphoadenylylsulfate + ADP + H+ | cytosol | 2.7.1.25 | age:AA314_06455 or rpe:RPE_1761 or rpc:RPC_4017 or pmob:HG718_01310 or nah:F5544_20085 or mgy:MGMSRv2__0471 or bcee:V568_102001 | -
rxn02020_c: P1,P4-Bis(5'-nucleosyl)-tetraphosphate nucleotidohydrolase | XppppX + H2O → XTP + H+ + XMP | cytosol | 3.6.1.17 | clo:HMPREF0868_1086 | -
rxn01962_c: XTP pyrophosphohydrolase | XTP + H2O → PPi + 2 H+ + XMP | cytosol | 3.6.1.-, 3.6.1.19, 3.6.1.66 | aarg:Aargi30884_08980 | -
rxn32324_c: Bis(5'-Nucleosyl)-Tetraphosphatase (Asymmetrical) | GppppG + H2O → GTP + H+ + GMP | cytosol | 3.6.1.17 | clo:HMPREF0868_1086 | -
rxn28560_c: Adp-Ribose Pyrophosphatase | ADPribose + H2O → ribose-5-phosphate + AMP + 2 H+ | cytosol | 3.6.1.-, 3.6.1.13, 3.6.1.21 | bhan:CGC63_00715 or ttm:Tthe_1327 or pxv:FXF36_02265 | -
rxn35429_c: Adenylate Cyclase, Nucleus | ATP → PPi + H+ + cAMP | cytosol | 4.6.1.1 | ter:Tery_3412 or lbo:LBWT_16550 or aba:Acid345_2395 or rhl:LPU83_pLPU83d0820 or arp:NIES39_E02730 or bof:FQV39_14950 | -
rxn35432_c: Adenosine 3',5'-Phosphate 5'-Nucleotidohydrolase, Nucleus | cAMP + H2O → AMP + H+ | cytosol | 3.1.4.17, 3.1.4.53 | eio:H9L01_08020 or metb:AW729_01355 or edu:LIU_04325 or fsy:FsymDg_3445 or ccoh:SAMEA4530647_0482 | -
rxn35443_c: Guanylate Cyclase, Nucleus | GTP → cGMP + PPi + H+ | cytosol | 4.6.1.1, 4.6.1.2 | ter:Tery_3412 or lbo:LBWT_16550 or aba:Acid345_2395 or rhl:LPU83_pLPU83d0820 or arp:NIES39_E02730 or bof:FQV39_14950 | -
rxn27685_c: Adenylokinase | ATP + AMP + H+ ⇌ 2 ADP | cytosol | 2.7.4.3 | eri:EEI45_04330 | -
rxn19339_c: 2',3'-Cyclic GMP 3'-nucleotidohydrolase | 2',3'-Cyclic GMP + H2O ⇌ Gp + H+ | cytosol | 3.1.4.16 | erh:ERH_0424 | -
rxn17765_c: 3'-nucleotidase (GMP) | H2O + Gp → Phosphate + Guanosine | cytosol | 3.1.3.6 | erh:ERH_0424 | -
rxn19338_c: 2',3'-Cyclic AMP 3'-nucleotidohydrolase | 2',3'-Cyclic AMP + H2O ⇌ 3'-AMP + H+ | cytosol | 3.1.4.16 | erh:ERH_0424 | -
rxn17763_c: 3'-Adenosine monophosphate phosphohydrolase | H2O + 3'-AMP → Phosphate + Adenosine | cytosol | 3.1.3.6 | erh:ERH_0424 | -
rxn33193_c: Gtp Diphosphokinase | ATP + GTP ⇌ AMP + 2 H+ + Guanosine 5'-triphosphate,3'-diphosphate | cytosol | 2.7.6.5 | pcx:LPB68_09165 or erd:G7062_08665 | -
rxn33412_c: Guanosine-5'-Triphosphate,3'-Diphosphate Pyrophosphatase | Guanosine 5'-triphosphate,3'-diphosphate + H2O → Guanosine 3',5'-bis(diphosphate) + Phosphate + H+ | cytosol | 3.6.1.11, 3.6.1.40 | mhg:MHY_22170 or tav:G4V39_10830 | -
rxn33062_c: Guanosine-3',5'-bis(diphosphate) 3'-pyrophosphohydrolase | H2O + Guanosine 3',5'-bis(diphosphate) → PPi + GDP | cytosol | 3.1.7.2 | erd:G7062_08665 | -
rxn02518_c: 2'-Deoxyinosine-5'-triphosphate pyrophosphohydrolase | dITP + H2O → dIMP + PPi + 2 H+ | cytosol | 3.6.1.-, 3.6.1.19 | aarg:Aargi30884_08980 | -
rxn33568_c: GTP diphosphohydrolase (diphosphate-forming) | H2O + GTP → PPi + 2 H+ + GMP | cytosol | 3.6.1.19, 3.6.1.8 | aarg:Aargi30884_08980 | -
rxn32148_c: Inosine 5'-triphosphate pyrophosphohydrolase | H2O + ITP → PPi + 2 H+ + IMP | cytosol | 3.6.1.-, 3.6.1.19, 3.6.1.8 | aarg:Aargi30884_08980 | -
rxn03039_c: 1-(5'-Phosphoribosyl)-5-Amino-4-Imidazolecarboxamide:Pyrophosphate Phosphoribosyltransferase | 5-Amino-4-imidazolecarboxyamide + PRPP → AICAR + PPi + H+ | cytosol | 2.4.2.7 | syf:Synpcc7942_2454 or ciu:G4D55_11405 | -
rxn35431_c: APS:ATP adenylyltransferase | ATP + APS → Sulfate + H+ + AppppA | cytosol | 2.7.7.53 | paeq:R50912_01205 | -
rxn00133_c: P1,P4-Bis(5'-Adenosyl)-Tetraphosphate Adenylohydrolase | AppppA + H2O ⇌ ATP + AMP + H+ | cytosol | 3.6.1.17, 3.6.1.61 | clo:HMPREF0868_1086 | -
rxn35438_c: Bis(5'-Nucleosyl)-Tetraphosphatase (Symmetrical) | H2O + AppppA ⇌ 2 ADP | cytosol | 3.6.1.41 | kma:B9H00_02895 | -
rxn35428_c: ADP:ATP adenylyltransferase | ATP + ADP → Phosphate + H+ + AppppA | cytosol | 2.7.7.53 | paeq:R50912_01205 | -
rxn05115_c: 5-carboxyamino-1-(5-phospho-D-ribosyl)imidazole carboxymutase | 5'-Phosphoribosyl-4-carboxy-5-aminoimidazole → 5-phosphoribosyl-5-carboxyaminoimidazole + H+ | cytosol | 5.4.99.18 | marn:LN42_02220 | -
rxn37674_c: ATP:carbamate phosphotransferase | ADP + 2 H+ + Carbamoylphosphate → ATP + CO2 + NH3 | cytosol | 2.7.2.2 | erh:ERH_0797 | -

Genes: clt:CM240_2724, bpro:PMF13cell1_05378, aaxa:NCTC10138_00241, tsu:Tresu_2267, buy:D8S85_03735, cad:Curi_c01370, afn:Acfer_1600, puv:PUV_00100, ccel:CCDG5_0233, saf:SULAZ_0115, euu:ADJ67_04710, euu:ADJ67_04705, nwa:Nwat_2322, paih:ASL14_04400, bana:BARAN1_0251, sphz:E3D81_09740, age:AA314_06455, rpe:RPE_1761, fbu:UJ101_00325, rpc:RPC_4017, pmob:HG718_01310, nah:F5544_20085, mgy:MGMSRv2__0471, bcee:V568_102001, clo:HMPREF0868_1086, aarg:Aargi30884_26290, rbp:B6259_05880, lacy:A4V08_01700, cbol:CGC65_15825, roc:HF520_05740, mhg:MHY_22170, tav:G4V39_10830, bhan:CGC63_00715, ttm:Tthe_1327, pxv:FXF36_02265, lor:AYI71_01515, eio:H9L01_08020, metb:AW729_01355, edu:LIU_04325, fsy:FsymDg_3445, ccoh:SAMEA4530647_0482, cpro:CPRO_27240, haz:A9404_00910, ter:Tery_3412, lbo:LBWT_16550, aba:Acid345_2395, rhl:LPU83_pLPU83d0820, arp:NIES39_E02730, bof:FQV39_14950, eri:EEI45_04330, cct:CC1_31070, aarg:Aargi30884_05190, kma:B9H00_02895, erh:ERH_0424, pcx:LPB68_09165, erd:G7062_08665, aarg:Aargi30884_08980, lacy:A4V08_12500, cbol:CGC65_05380, lros:LROSL1_0565, pyg:AWM70_09210, psf:PSE_2682, psab:PSAB_16535, syf:Synpcc7942_2454, ciu:G4D55_19395, ciu:G4D55_11405, aarg:Aargi30884_18900, lfu:HR49_22550, aarg:Aargi30884_26510, bun:Bun01g_01770, ciu:G4D55_08530, ciu:G4D55_03385, paeq:R50912_01205, ciu:G4D55_08760, marn:LN42_02220, erh:ERH_0797